1,6-anhydro-N-acetylmuramate degradation in Stutzerimonas degradans

Class: Amino-sugar metabolism. Proteins placed by automatic annotation (unreviewed entries).

Member: anhydro-N-acetylmuramic acid kinase (EC 2.7.1.170). Genes: anmK (CXK95_13500, A0A8E2QB87)
  1,6-anhydro-N-acetyl-beta-muramate + ATP + H2O = N-acetyl-D-muramate 6-phosphate + ADP + H(+) [RHEA:24952]
